EMBL GEMs Niastella yeongjuensis DSM 17621: genome-scale metabolic model of Niastella yeongjuensis DSM 17621
Built automatically with CarveMe from the RefSeq genome (Machado et al. 2018, PMID 30192979).

The model has 1721 reactions, 1219 metabolites and 841 genes. Metabolites by compartment: cytosol 863, periplasm 197, extracellular space 159.
The model file names no subsystems; reactions are grouped by the subsystem or pathway that their identifiers have in BiGG, VMH, KEGG or MetaCyc, so a group may be only a fragment of its pathway.

Subsystems (reactions, genes):
- Exchange and demand reactions: 158, 0
- Glycerophospholipid metabolism: 131, 21
- Cofactor and Prosthetic Group Biosynthesis: 122, 111
- Alternate Carbon Metabolism: 115, 102
- Transport, Inner Membrane: 107, 43
- Cell Envelope Biosynthesis: 104, 38
- Nucleotide Salvage Pathway: 88, 59
- Transport, Outer Membrane Porin: 74, 4
- Transport: 63, 29
- Lipopolysaccharide Biosynthesis / Recycling: 50, 28
- Transport, extracellular: 46, 23
- Membrane Lipid Metabolism: 41, 17
- Murein Recycling: 26, 16
- Arginine and proline metabolism: 23, 21
- Glycolysis / Gluconeogenesis: 23, 35
- Oxidative Phosphorylation: 23, 35
- Purine and Pyrimidine Biosynthesis: 22, 24
- Reactions with no subsystem: 21, 20
- Valine, leucine, and isoleucine metabolism: 20, 19
- Tyrosine, Tryptophan, and Phenylalanine Metabolism: 20, 24
- Methionine Metabolism: 19, 16
- Inorganic Ion Transport and Metabolism: 19, 18
- Transport, Outer Membrane: 18, 9
- Cysteine Metabolism: 14, 20
- Histidine metabolism: 14, 12
- Citric Acid Cycle: 12, 14
- Threonine and Lysine Metabolism: 12, 15
- Folate Metabolism: 12, 10
- Lysine metabolism: 11, 4
- Nitrogen metabolism: 11, 9
- Membrane Metabolism: 11, 2
- Pentose phosphate pathway: 11, 16
- Murein Biosynthesis: 11, 6
- Aromatic Compound degradation: 10, 4
- Alanine and Aspartate Metabolism: 10, 15
- Amino acids and related molecules: 9, 7
- Glycine and Serine Metabolism: 9, 11
- Pyruvate metabolism: 8, 8
- Lipids: 7, 7
- Anaplerotic Reactions: 7, 9
- Aromatic Compounds Degradation, B Ketoadipate pathway: 6, 1
- Carbohydrates and related molecules: 6, 4
- Vitamins and Cofactor Biosynthesis: 6, 7
- Fatty Acid Metabolism: 6, 2
- Fatty acid activation: 6, 2
- Central Metabolism: 6, 12
- Xylan Metabolism: 6, 4
- Glutamate metabolism: 6, 7
- NAD Metabolism: 6, 4
- Methylglyoxal Metabolism: 5, 10
- Valine, leucine and isoleucine degradation: 5, 4
- Nucleotides and nucleic acids: 4, 6
- Lysine biosynthesis: 4, 3
- TCA cycle: 4, 4
- Sulfur metabolism: 4, 1
- 4 hydroxyphenylacetate catabolism: 4, 3
- Glycine, serine, alanine, and threonine metabolism: 4, 4
- Aromatic Acid Breakdown: 3, 2
- Fatty Acid Degradation: 3, 4
- Riboflavin metabolism: 3, 4
- Propanoate metabolism: 3, 4
- Butanoate metabolism: 3, 4
- Nucleotide Metabolism: 3, 3
- Amino Acid Metabolism: 3, 2
- Starch and sucrose metabolism: 3, 3
- Other Amino Acid Metabolism: 3, 3
- Folate biosynthesis: 3, 3
- Terpenoid backbone biosynthesis: 3, 2
- Putative Transporters: 3, 0
- Galactose metabolism: 3, 2
- Fatty acid synthesis: 3, 2
- Mannan Metabolism: 3, 1
- Coenzymes and prosthetic groups: 3, 3
- PHAs Metabolism: 2, 1
- Nucleotides: 2, 3
- Glycerolipid metabolism: 2, 4
- Redox Metabolism: 2, 2
- Alternate Carbon and Nitrogen source, Amines and Polyamines Metabolism: 2, 1
- Purine metabolism: 2, 2
- Pyrimidine metabolism: 2, 1
- Polyprenyl Metabolism: 2, 1
- Energy Metabolism: 2, 1
- Respiratory chain: 2, 3
- Glucan Metabolism: 2, 2
- Laminarine Metabolism: 2, 2
- Fructose and mannose metabolism: 2, 3
- Membrane bioenergetics: 2, 2
- Biomass and maintenance functions: 2, 3
- Gluconeogenesis: 2, 1
- Respiration: 2, 2
- Pentose and glucuronate interconversions: 2, 3
- Benzoate degradation: 1, 1
- Carbohydrate Metabolism: 1, 1
- Vitamins & Cofactor Biosynthesis: 1, 1
- Pyruvate Met: 1, 1
- IMP Biosynthesis: 1, 2
- Phenylalanine, tyrosine and tryptophan biosynthesis: 1, 2
- Transport, ABC system: 1, 0
- UTP/CTP de novo Synthesis: 1, 1
- Pyrimidine catabolism: 1, 1
- Methane metabolism: 1, 2
- Iron uptake and metabolism: 1, 0
- Photosynthesis: 1, 0
- Glycolysis: 1, 2
- Glycine, serine and threonine metabolism: 1, 0
- One carbon pool by folate: 1, 2
- Glyoxylate Metabolism: 1, 1
- Glyoxylate and dicarboxylate metabolism: 1, 1
- Calvin cycle/Pentose phosphate pathway: 1, 1
- Tyrosine metabolism: 1, 1
- Citrate cycle (TCA cycle): 1, 1
- Fatty acid elongation: 1, 2
- Inositol phosphate metabolism: 1, 1
- 1 2 Propanediol Catabolism: 1, 1
- Inositol Metabolism: 1, 1
- Oxidoreduction of electron transfer metabolites: 1, 13
- Nitrite metabolism: 1, 1
- Glutathione metabolism: 1, 0
- Photorespiration/Glyoxylate Degredation: 1, 1
- Vitamin B6 metabolism: 1, 1
- Pyridoxine Metabolism: 1, 1
- Raffinose Metabolism: 1, 1
- Alternate Carbon source: 1, 1
- Phosphate and sulfur: 1, 2
- Lipopolysaccharide biosynthesis: 1, 1
- Cofactor and Prosthetic Group Metabolism: 1, 4
- Nucleotide interconversion: 1, 0
- Tryptophan metabolism: 1, 2

Biomass reaction Biomass reaction: 0.000215957 10-Formyltetrahydrofolate + 0.497466 L-Alanine + 0.000215957 S-Adenosyl-L-methionine + 0.286451 L-Arginine + 0.233442 L-Asparagine + 0.233442 L-Aspartate + 52.4155 ATP + 0.00504062 Calcium + 0.00504062 Chloride + 0.000557809 Coenzyme A + 9.68419e-05 Co2+ + 0.129292 CTP + 0.000686609 Cu2+ + 0.0886878 L-Cysteine + 0.0253397 DATP + 0.0261638 DCTP + 0.0261638 DGTP + 0.0253397 DTTP + 0.000215957 Flavin adenine dinucleotide oxidized + 0.00650293 Fe2+ + 0.00756142 Fe3+ + 0.254849 L-Glutamine + 0.254849 L-Glutamate + 0.59329 Glycine + 0.208303 GTP + 47.0666 H2O + 0.0917461 L-Histidine + 0.281354 L-Isoleucine + 0.189029 Potassium + 0.436303 L-Leucine + 0.332324 L-Lysine + 0.148832 L-Methionine + 0.00840103 Magnesium + 0.000215957 5,10-Methylenetetrahydrofolate + 0.000669178 Mn2+ + 9.68419e-05 Menaquinol 8 + 0.00177318 Nicotinamide adenine dinucleotide + 0.000432883 Nicotinamide adenine dinucleotide phosphate + 0.179414 L-Phenylalanine + 0.214074 L-Proline + 0.000215957 Pyridoxal 5'-phosphate + 0.000215957 Riboflavin + 0.208977 L-Serine + 0.004201 Sulfate + 0.000215957 5,6,7,8-Tetrahydrofolate + 0.000215957 Thiamine diphosphate + 0.245675 L-Threonine + 0.0550478 L-Tryptophan + 0.133541 L-Tyrosine + 0.0968419 Undecaprenyl-diphospho-N-acetylmuramoyl-(N-acetylglucosamine)-L-ala-D-glu-meso-2,6-diaminopimeloyl-D-ala-D-ala + 0.139553 UTP + 0.409798 L-Valine + 0.000330231 Zinc => 52.2462 ADP + 52.2462 H+ + 52.242 Phosphate + 0.749462 Diphosphate